Organism: Papaver somniferum

Inferred computationally, by protein orthology, from the curated rice pathway; names of forms and residue numbers follow that pathway's proteins.

Steps (the source gives no order; links and order are inferred where one step's product is used by another):

Reaction 1: dephosphorylation of Rac1:GTP
Inputs: GDP [cytosol] + Rac1GTPase:GTP [plasma membrane]
Outputs: GTP [cytosol] + Rac1GTPase:GDP [plasma membrane]
Where:
  Rac1GTPase:GTP = complex of RAC1 (LOC113304754)
  Rac1GTPase:GDP = complex of RAC1 (LOC113304754), GDP
Leads to: step 2, step 3, step 4, step 5, step 6

Reaction 2: Fungal recognition by LYP6 step 3: activation of Rac1
Inputs: GTP [cytosol] + Rac1GTPase:GDP [plasma membrane]
Outputs: GDP [cytosol] + Rac1GTPase:GTP [plasma membrane]
Enzyme or catalyst: chitin:LYP6:phospho-CERK1:RacGEF1 [plasma membrane], guanyl-nucleotide exchange factor activity
Where:
  chitin:LYP6:phospho-CERK1:RacGEF1 = complex of chitin:LYP6, Homologues of phosphorylated-CERK1, Ghost homologue of RacGEF1
  chitin:LYP6 = complex of Ghost homologue of LYP6, chitin (from fungal pathogen)
  chitin (from fungal pathogen) = complex of GlcNAc
  GlcNAc = aldehydo-N-acetyl-D-glucosamine
  Homologues of phosphorylated-CERK1 = any of phospho-phosphorylated-CERK1 (LOC113318498), phospho-phosphorylated-CERK1 (LOC113348570)
  phospho-phosphorylated-CERK1 (LOC113318498): with phosphorylated residue
  phospho-phosphorylated-CERK1 (LOC113348570): with phosphorylated residue

Reaction 3: Fungal recognition by LYP4 step 3: activation of Rac1
Inputs: GTP [cytosol] + Rac1GTPase:GDP [plasma membrane]
Outputs: GDP [cytosol] + Rac1GTPase:GTP [plasma membrane]
Enzyme or catalyst: chitin:LYP4:phospho-CERK1:RacGEF1 [plasma membrane], guanyl-nucleotide exchange factor activity
Where:
  chitin:LYP4:phospho-CERK1:RacGEF1 = complex of chitin:LYP4, Homologues of phosphorylated-CERK1, Ghost homologue of RacGEF1
  chitin:LYP4 = complex of Ghost homologue of LYP4, chitin (from fungal pathogen)

Reaction 4: Fungal recognition Step 3: activation of Rac1 by Chitin: CEBiP:-phospho-CERK1:RacGEF1
Inputs: GTP [cytosol] + 2 Rac1GTPase:GDP [plasma membrane]
Outputs: GDP [cytosol] + Rac1GTPase:GTP [plasma membrane]
Enzyme or catalyst: Chitin:CEBiP:PhosCERK1:RacGEF1 [plasma membrane], guanyl-nucleotide exchange factor activity
Where:
  Chitin:CEBiP:PhosCERK1:RacGEF1 = complex of Ghost homologue of RacGEF1, Homologues of phosphorylated-CERK1, 2xCEBiP:Chitin
  2xCEBiP:Chitin = complex of 2 Ghost homologue of CEBiP, chitin (from fungal pathogen)

Reaction 5: Bacterial pathogen recognition by LYP4 step 3: activation of Rac1
Inputs: GTP [cytosol] + Rac1GTPase:GDP [plasma membrane]
Outputs: GDP [cytosol] + Rac1GTPase:GTP [plasma membrane]
Enzyme or catalyst: peptidoglycan:LYP4:Phospho-CERK1:RacGEF1: [plasma membrane], guanyl-nucleotide exchange factor activity
Where:
  peptidoglycan:LYP4:Phospho-CERK1:RacGEF1: = complex of peptidoglycan:LYP4, Homologues of phosphorylated-CERK1, Ghost homologue of RacGEF1
  peptidoglycan:LYP4 = complex of Ghost homologue of LYP4, Peptidoglycan (from bacterial pathogen)
  Peptidoglycan (from bacterial pathogen) = complex of peptidoglycan
  peptidoglycan (as a complex) = complex of peptidoglycan

Reaction 6: Bacterial recognition by LYP6 step3:activation of Rac1 by LYP6:phospho-CERK1:RacGEF1
Inputs: GTP [cytosol] + Rac1GTPase:GDP [plasma membrane]
Outputs: GDP [cytosol] + Rac1GTPase:GTP [plasma membrane]
Enzyme or catalyst: peptidoglycan:LYP6:phospho-CERK1:RacGEF1: [plasma membrane], GTP-dependent protein kinase activity (EC 2.7.11)
Where:
  peptidoglycan:LYP6:phospho-CERK1:RacGEF1: = complex of peptidoglycan:LYP6, Homologues of phosphorylated-CERK1, Ghost homologue of RacGEF1
  peptidoglycan:LYP6 = complex of Ghost homologue of LYP6, Peptidoglycan (from bacterial pathogen)

Reaction 7: Superoxide dismutase cytosol
Inputs: H+ + O2.-
Outputs: O2 + H2O2
Takes place in: cytosol
Enzyme or catalyst: LOC113357429, superoxide dismutase copper chaperone activity
Where:
  O2.- = superoxide
Leads on, in another pathway, to: Catalase cytosol

Genes (4): LOC113304754, LOC113318498, LOC113348570, LOC113357429

Name of the pathway: Recognition of fungal and bacterial pathogens and immunity response
Plant Reactome R-PSO-9611432; GO: response to stress (GO:0006950)

Part of: Responses to stimuli: biotic stimuli and stresses